Fatty acid elongation in Sphingobacterium sp. 21
Subsystem of KBase model GCF_000192845.1, a genome-scale metabolic model of Sphingobacterium sp. 21. It holds 18 reactions and 5 genes.
The model file names no subsystems; reactions are grouped by the subsystem or pathway that their identifiers have in BiGG, VMH, KEGG or MetaCyc, so a group may be only a fragment of its pathway.

reaction | equation | compartment | EC | gene rule | PMID
rxn03239_c0: (S)-3-Hydroxyhexadecanoyl-CoA:NAD+ oxidoreductase | NAD + (S)-3-Hydroxyhexadecanoyl-CoA ⇌ NADH + H+ + 3-Oxopalmitoyl-CoA | cytosol | 1.1.1.211, 1.1.1.35 | SPH21_RS00105 | -
rxn02804_c0: myristoyl-CoA:acetylCoA C-myristoyltransferase | Acetyl-CoA + Myristoyl-CoA ⇌ CoA + 3-Oxopalmitoyl-CoA | cytosol | 2.3.1.155, 2.3.1.16 | SPH21_RS12250 and SPH21_RS00100 | -
rxn03248_c0: Hexanoyl-CoA:acetyl-CoA C-acyltransferase | Acetyl-CoA + Hexanoyl-CoA ⇌ CoA + 3-Oxooctanoyl-CoA | cytosol | 2.3.1.16 | SPH21_RS12250 and SPH21_RS00100 | -
rxn03246_c0: (S)-Hydroxyoctanoyl-CoA:NAD+ oxidoreductase | NAD + (S)-Hydroxyoctanoyl-CoA ⇌ NADH + H+ + 3-Oxooctanoyl-CoA | cytosol | 1.1.1.211, 1.1.1.35 | SPH21_RS00105 | -
rxn03245_c0: (S)-Hydroxydecanoyl-CoA hydro-lyase | (S)-Hydroxydecanoyl-CoA ⇌ H2O + (2E)-Decenoyl-CoA | cytosol | 4.2.1.17, 4.2.1.74 | SPH21_RS07400 and SPH21_RS03740 | -
rxn02911_c0: (S)-3-Hydroxydodecanoyl-CoA hydro-lyase | (S)-3-Hydroxydodecanoyl-CoA ⇌ H2O + (2E)-Dodecenoyl-CoA | cytosol | 4.2.1.17, 4.2.1.74 | SPH21_RS07400 and SPH21_RS03740 | -
rxn06777_c0: (S)-3-Hydroxytetradecanoyl-CoA:NAD+ oxidoreductase | NAD + (S)-3-Hydroxytetradecanoyl-CoA ⇌ NADH + H+ + 3-Oxotetradecanoyl-CoA | cytosol | 1.1.1.211, 1.1.1.35 | SPH21_RS00105 | -
rxn06510_c0: Lauroyl-CoA:acetyl-CoA C-acyltransferase | Acetyl-CoA + Lauroyl-CoA ⇌ CoA + 3-Oxotetradecanoyl-CoA | cytosol | 2.3.1.16 | SPH21_RS12250 and SPH21_RS00100 | -
rxn03240_c0: (S)-3-Hydroxyhexadecanoyl-CoA hydro-lyase | (S)-3-Hydroxyhexadecanoyl-CoA ⇌ H2O + (2E)-Hexadecenoyl-CoA | cytosol | 4.2.1.17, 4.2.1.74 | SPH21_RS07400 and SPH21_RS03740 | -
rxn03244_c0: (S)-Hydroxydecanoyl-CoA:NAD+ oxidoreductase | NAD + (S)-Hydroxydecanoyl-CoA ⇌ NADH + H+ + 3-Oxodecanoyl-CoA | cytosol | 1.1.1.211, 1.1.1.35 | SPH21_RS00105 | -
rxn02680_c0: Octanoyl-CoA:acetyl-CoA C-acyltransferase | Acetyl-CoA + Octanoyl-CoA ⇌ CoA + 3-Oxodecanoyl-CoA | cytosol | 2.3.1.16 | SPH21_RS12250 and SPH21_RS00100 | -
rxn03247_c0: (S)-Hydroxyoctanoyl-CoA hydro-lyase | (S)-Hydroxyoctanoyl-CoA ⇌ H2O + (2E)-Octenoyl-CoA | cytosol | 4.2.1.17, 4.2.1.74 | SPH21_RS07400 and SPH21_RS03740 | -
rxn03243_c0: Decanoyl-CoA:acetyl-CoA C-acyltransferase | Acetyl-CoA + Decanoyl-CoA ⇌ CoA + 3-Oxododecanoyl-CoA | cytosol | 2.3.1.16 | SPH21_RS12250 and SPH21_RS00100 | -
rxn03242_c0: (S)-3-Hydroxydodecanoyl-CoA:NAD+ oxidoreductase | NAD + (S)-3-Hydroxydodecanoyl-CoA ⇌ NADH + H+ + 3-Oxododecanoyl-CoA | cytosol | 1.1.1.211, 1.1.1.35 | SPH21_RS00105 | -
rxn03249_c0: (S)-Hydroxyhexanoyl-CoA:NAD+ oxidoreductase | NAD + (S)-Hydroxyhexanoyl-CoA ⇌ NADH + H+ + 3-Oxohexanoyl-CoA | cytosol | 1.1.1.211, 1.1.1.35 | SPH21_RS00105 | -
rxn00874_c0: butanoyl-CoA:acetyl-CoA C-butanoyltransferase | Acetyl-CoA + Butyryl-CoA ⇌ CoA + 3-Oxohexanoyl-CoA | cytosol | 2.3.1.16, 2.3.1.9 | (SPH21_RS12250 and SPH21_RS00100) or (SPH21_RS12250 and SPH21_RS00100) | -
rxn03241_c0: (S)-3-Hydroxytetradecanoyl-CoA hydro-lyase | (S)-3-Hydroxytetradecanoyl-CoA ⇌ H2O + (2E)-Tetradecenoyl-CoA | cytosol | 4.2.1.17, 4.2.1.74 | SPH21_RS07400 and SPH21_RS03740 | -
rxn03250_c0: (S)-Hydroxyhexanoyl-CoA hydro-lyase | (S)-Hydroxyhexanoyl-CoA → H2O + (2E)-Hexenoyl-CoA | cytosol | 4.2.1.-, 4.2.1.17, 4.2.1.74 | - | -